# Solute transport > carrier-mediated transport > APC superfamily > APC family > amino acid transporter (LAT)

Organism: Zoysia japonica ssp. nagirizaki
Source: MapMan bin assignment (PLAZA 5.0)

Genes assigned to this bin (8):
Zjn_sc00127.1.g00340.1.am.mk, Zjn_sc00002.1.g00250.1.am.mk, Zjn_sc00002.1.g00270.1.sm.mk, Zjn_sc00214.1.g00120.1.sm.mk, Zjn_sc00071.1.g03010.1.am.mkhc, Zjn_sc00022.1.g04270.1.sm.mk, Zjn_sc00007.1.g07860.1.sm.mk, Zjn_sc00127.1.g00310.1.am.mk

Identifier: 24.2.3.5.1
Parent bin: Solute transport > carrier-mediated transport > APC superfamily > APC family
